EMBL GEMs Nitrosomonas ureae Nm10: Exchange and demand reactions
Organism: Nitrosomonas ureae Nm10
127 reactions.

Boundary reactions, extracellular space, both ways: D-Glucose; H2O; H+; L-Leucine; 3-Methylbutanoic acid; 3-Oxoadipate; 4-Aminobenzoate; Chloride; 6-Phospho-D-gluconate; Acetaldehyde; Acetate; Phosphate; Inosine; Ammonium; Agmatine; L-Malate; L-Asparagine; D-Alanine; L-Arginine; Allantoin; Cys-Gly; D Arabinose; Fe3+; L-Lysine; Ornithine; L-Aspartate; Arsenite; Arsenate; Potassium; Methanol; Butyrate (n-C4:0); Benzyl alcohol; Benzoate; Calcium; Cellulose (n=6 repeating units); Citrate; Magnesium; Mn2+; Co2+; Zinc; Succinate; Formate; Oxalate; CO2; Coenzyme A; Cu2+; Cu+; O2; L-Cystathionine; L-Glutamate; Decanoate (n-C10:0); Dodecanoate (n-C12:0); Dihydroxyacetone; D-Lactate; Hexadecanoate (n-C16:0); Hexadecenoate (n-C16:1); Octadecanoate (n-C18:0); Octadecenoate (n-C18:1); Tetradecanoate (n-C14:0); Ethanolamine; Ethanol; H2; Fe2+; Enterochelin; Fe-enterobactin; D-Fructose; Fumarate; Sn-Glycero-3-phosphoethanolamine; D-Galactarate; Reduced glutathione; D-Gluconate; D-Glucuronate; Glycolate; Glycerol; Oxidized glutathione; Hydrogen peroxide; Guanine; Hydrogen sulfide; 4-Hydroxyphenylacetate; Hypoxanthine; Hexanoate (n-C6:0); Isobutyrate; L-Isoleucine; L-Lactate; D-Mannose 1-phosphate; Two linked disacharide pentapeptide murein units (uncrosslinked, middle of chain); Two disacharide linked murein units, pentapeptide crosslinked tetrapeptide (A2pm->D-ala) (middle of chain); Three disacharide linked murein units (pentapeptide crosslinked tetrapeptide (A2pm->D-ala) tetrapeptide corsslinked tetrapeptide (A2pm->D-ala)) (middle of chain); Two disacharide linked murein units, tetrapeptide corsslinked tetrapeptide (A2pm->D-ala) (middle of chain); Three disacharide linked murein units (tetrapeptide crosslinked tetrapeptide (A2pm->D-ala) & tetrapeptide corsslinked tetrapeptide (A2pm->D-ala)) (middle of chain); Two linked disacharide pentapeptide and tetrapeptide murein units (uncrosslinked, middle of chain); Two linked disacharide tetrapeptide murein units (uncrosslinked, middle of chain); Two linked disacharide tetrapeptide and tripeptide murein units (uncrosslinked, middle of chain); Two linked disacharide pentapeptide and tripeptide murein units (uncrosslinked, middle of chain); Molybdate; Nicotinamide; Nitrite; Nitrate; Uridine; Undecaprenyl diphosphate galactose-rhamnose-mannose-abequose-acetyl; Octanoate (n-C8:0); (R)-Pantothenate; Propionate (n-C3:0); Phenylpropanoate; L-Prolinylglycine; Pyruvate; Sulfate; L-Valine; Ribitol; Urea; Salmochelin-S4-Fe-III; Salmochelin-S4; Sulfite; Sulfur; Toluene; Thiosulfate; Tetradecenoate (n-C14:1); Xanthosine.

Boundary reactions, cytosol, leaves the system: 2-Octaprenyl-6-hydroxyphenol; P-Cresol; 4-Hydroxy-benzyl alcohol; 5'-deoxyribose; Heme O; Lipoate (protein bound); Molybdate; (2R,4S)-2-methyl-2,3,3,4-tetrahydroxytetrahydrofuran; Siroheme.